# Coenzyme metabolism > prenylquinone synthesis > accessory proteins > ABC1-type kinase (COQ8)

Organism: Chondrus crispus
Source: MapMan bin assignment (Mercator4 X4, Ensembl Plants 39)

Genes assigned to this bin (1):
- CHC_T00007809001 (hypothetical protein)

Identifier: 7.8.4.2
Parent bin: Coenzyme metabolism > prenylquinone synthesis > accessory proteins
